1-deoxy-D-xylulose 5-phosphate biosynthesis in Chloroherpeton thalassium ATCC 35110

Class: Metabolic intermediate biosynthesis. Proteins placed by automatic annotation (unreviewed entries).

Sub-pathway: 1-deoxy-D-xylulose 5-phosphate from D-glyceraldehyde 3-phosphate and pyruvate
Step 1 of 1: 1-deoxy-D-xylulose-5-phosphate synthase (EC 2.2.1.7). Genes: dxs (Ctha_0174, B3QT02)
  D-glyceraldehyde 3-phosphate + pyruvate + H(+) = 1-deoxy-D-xylulose 5-phosphate + CO2 [RHEA:12605]
